A KEGG organism pathway
Organism: Niallia tiangongensis (Prokaryotes > Bacteria > Bacilli > Niallia)
The steps and any description are KEGG's general ones. This genome's genes are matched to them by orthology.

## Reaction sequence 1
Step 1: Acetyl-CoA + Oxaloacetate <=> Citrate. Citrate + CoA <=> Acetyl-CoA + H2O + Oxaloacetate (R00351, EC 2.3.3.5). Catalysed by 2-methylcitrate synthase: citZ (AB3U99_17095).
Step 2: Citrate <=> Isocitrate. Citrate <=> cis-Aconitate + H2O (R01325, EC 4.2.1.3). Catalysed by aconitate hydratase A / 2-methylisocitrate dehydratase: acnA (AB3U99_11900). Then: Isocitrate <=> cis-Aconitate + H2O (R01900, EC 4.2.1.3). Catalysed by aconitate hydratase A / 2-methylisocitrate dehydratase: acnA. Alternatively: Citrate <=> Isocitrate (R01324, EC 4.2.1.3). Catalysed by aconitate hydratase A / 2-methylisocitrate dehydratase: acnA.
Step 3: Isocitrate => 2-Oxoglutarate. Isocitrate + NADP+ <=> Oxalosuccinate + NADPH + H+ (R01899, EC 1.1.1.42). Catalysed by isocitrate dehydrogenase: icd (AB3U99_17090). Then: Oxalosuccinate <=> 2-Oxoglutarate + CO2 (R00268, EC 1.1.1.42). Catalysed by isocitrate dehydrogenase: icd. Alternatively: Isocitrate + NADP+ <=> 2-Oxoglutarate + CO2 + NADPH + H+ (R00267, EC 1.1.1.42). Catalysed by isocitrate dehydrogenase: icd.
Step 4: 2-Oxoglutarate + Enzyme N6-(lipoyl)lysine => [Dihydrolipoyllysine-residue succinyltransferase] S-succinyldihydrolipoyllysine. 2-Oxoglutarate + Thiamin diphosphate <=> 3-Carboxy-1-hydroxypropyl-ThPP + CO2 (R00621, EC 1.2.4.2). Catalysed by 2-oxoglutarate dehydrogenase E1 component: sucA (AB3U99_12085). Then: 3-Carboxy-1-hydroxypropyl-ThPP + Enzyme N6-(lipoyl)lysine <=> [Dihydrolipoyllysine-residue succinyltransferase] S-succinyldihydrolipoyllysine + Thiamin diphosphate (R03316, EC 1.2.4.2). Catalysed by 2-oxoglutarate dehydrogenase E1 component: sucA. Alternatively: 2-Oxoglutarate + Enzyme N6-(lipoyl)lysine <=> [Dihydrolipoyllysine-residue succinyltransferase] S-succinyldihydrolipoyllysine + CO2 (R01700, EC 1.2.4.2). Catalysed by 2-oxoglutarate dehydrogenase E1 component: sucA.
Step 5: [Dihydrolipoyllysine-residue succinyltransferase] S-succinyldihydrolipoyllysine <=> Succinyl-CoA + Enzyme N6-(dihydrolipoyl)lysine. Succinyl-CoA + Enzyme N6-(dihydrolipoyl)lysine <=> CoA + [Dihydrolipoyllysine-residue succinyltransferase] S-succinyldihydrolipoyllysine (R02570, EC 2.3.1.61). Catalysed by 2-oxoglutarate dehydrogenase E2 component (dihydrolipoamide succinyltransferase): odhB (AB3U99_12090).
Step 6: Enzyme N6-(dihydrolipoyl)lysine <=> Enzyme N6-(lipoyl)lysine. Enzyme N6-(dihydrolipoyl)lysine + NAD+ <=> Enzyme N6-(lipoyl)lysine + NADH + H+ (R07618, EC 1.8.1.4). Catalysed by dihydrolipoyl dehydrogenase: lpdA (AB3U99_09100), lpdA (AB3U99_15285).
Step 7: Succinyl-CoA <=> Succinate. ATP + Succinate + CoA <=> ADP + Orthophosphate + Succinyl-CoA (R00405, EC 6.2.1.5). Catalysed by succinyl-CoA synthetase alpha subunit: sucD (AB3U99_09820); succinyl-CoA synthetase beta subunit: sucC (AB3U99_09815).
Step 8: Succinate <=> Fumarate. Quinone + Succinate <=> Hydroquinone + Fumarate (R02164, EC 1.3.5.1). Catalysed by succinate dehydrogenase flavoprotein subunit: sdhA (AB3U99_16855); succinate dehydrogenase iron-sulfur subunit: sdhB (AB3U99_16850); succinate dehydrogenase cytochrome b subunit: AB3U99_16860.
Step 9: Fumarate <=> (S)-Malate. (S)-Malate <=> Fumarate + H2O (R01082, EC 4.2.1.2). Catalysed by fumarate hydratase, class I: AB3U99_03635.
Step 10: (S)-Malate => Oxaloacetate. (S)-Malate + NAD+ <=> Oxaloacetate + NADH + H+ (R00342, EC 1.1.1.37). Catalysed by malate dehydrogenase: mdh (AB3U99_17085). Alternatively: (S)-Malate + Quinone <=> Oxaloacetate + Hydroquinone (R00361, EC 1.1.5.4). Catalysed by malate dehydrogenase (quinone): AB3U99_23810.

## Reaction sequence 2
Step 1: Pyruvate + Thiamin diphosphate => 2-(alpha-Hydroxyethyl)thiamine diphosphate. Pyruvate + Thiamin diphosphate <=> 2-(alpha-Hydroxyethyl)thiamine diphosphate + CO2 (R00014, EC 1.2.4.1). Catalysed by pyruvate dehydrogenase E1 component subunit alpha: pdhA (AB3U99_09085); pyruvate dehydrogenase E1 component subunit beta: AB3U99_09090.
Step 2: 2-(alpha-Hydroxyethyl)thiamine diphosphate + Enzyme N6-(lipoyl)lysine <=> [Dihydrolipoyllysine-residue acetyltransferase] S-acetyldihydrolipoyllysine + Thiamin diphosphate (R03270, EC 1.2.4.1). Catalysed by pyruvate dehydrogenase E1 component subunit alpha: pdhA; pyruvate dehydrogenase E1 component subunit beta: AB3U99_09090.
Step 3: [Dihydrolipoyllysine-residue acetyltransferase] S-acetyldihydrolipoyllysine <=> Acetyl-CoA + Enzyme N6-(dihydrolipoyl)lysine. Acetyl-CoA + Enzyme N6-(dihydrolipoyl)lysine <=> CoA + [Dihydrolipoyllysine-residue acetyltransferase] S-acetyldihydrolipoyllysine (R02569, EC 2.3.1.12). Catalysed by pyruvate dehydrogenase E2 component (dihydrolipoyllysine-residue acetyltransferase): AB3U99_09095.
- Alternative to steps 1-3: Pyruvate => Acetyl-CoA. Pyruvate + CoA + NAD+ <=> Acetyl-CoA + CO2 + NADH + H+ (R00209, EC 1.2.1.104). Catalysed by pyruvate dehydrogenase E1 component subunit alpha: pdhA; pyruvate dehydrogenase E1 component subunit beta: AB3U99_09090; dihydrolipoyl dehydrogenase: lpdA; pyruvate dehydrogenase E2 component (dihydrolipoyllysine-residue acetyltransferase): AB3U99_09095. Alternatively: 2 Reduced ferredoxin + Acetyl-CoA + CO2 + 2 H+ <=> 2 Oxidized ferredoxin + Pyruvate + CoA (R01196, EC 1.2.7.1). Catalysed by pyruvate-ferredoxin/flavodoxin oxidoreductase: nifJ (AB3U99_03100). Alternatively: Pyruvate + CoA + Oxidized flavodoxin <=> Acetyl-CoA + CO2 + Reduced flavodoxin (R10866, EC 1.2.8.1). Catalysed by pyruvate-ferredoxin/flavodoxin oxidoreductase: nifJ.
Step 4: Enzyme N6-(dihydrolipoyl)lysine <=> Enzyme N6-(lipoyl)lysine. Reaction R07618 (lpdA), as in step 6 of reaction sequence 1.

This pathway is Citrate cycle (TCA cycle) - Niallia tiangongensis.
KEGG pathway ntgc00020
Class: Metabolism > Carbohydrate metabolism

## Modules complete in this genome
- Citrate cycle, first carbon oxidation, oxaloacetate => 2-oxoglutarate (M00010)
- Citrate cycle, second carbon oxidation, 2-oxoglutarate => oxaloacetate (M00011)
- Citrate cycle (TCA cycle, Krebs cycle) (M00009)
- Pyruvate oxidation, pyruvate => acetyl-CoA (M00307)
